Organism: Hymenobacter gelipurpurascens. Proteins placed by automatic annotation (unreviewed entries).

Member: 3-deoxy-8-phosphooctulonate synthase (EC 2.5.1.55). Genes: SAMN06265337_2508 (A0A212U8W6)
  D-arabinose 5-phosphate + phosphoenolpyruvate + H2O = 3-deoxy-alpha-D-manno-2-octulosonate-8-phosphate + phosphate [RHEA:14053]

Pathway: lipopolysaccharide biosynthesis (bacterial outer membrane biogenesis) in Hymenobacter gelipurpurascens.
